# Thiamine metabolism - Mycolicibacterium smegmatis MC2 155
KEGG pathway msb00730
Organism: Mycolicibacterium smegmatis MC2 155 (Prokaryotes > Bacteria > Actinomycetota > Mycolicibacterium)
Genes are placed on KEGG's reference pathway by orthology. The organism may not use every step.
Class: Metabolism > Metabolism of cofactors and vitamins

[Thiamine biosynthesis, prokaryotes, AIR (+ DXP/glycine) => TMP/TPP (module M00895, partly present)]
(1) Sulfur-carrier protein => Adenylyl-[sulfur-carrier protein]. Reaction R07459. No gene is listed for this step.
(2) Adenylyl-[sulfur-carrier protein] => Thiocarboxy-[sulfur-carrier protein]. Reaction R07461. No gene is listed for this step.
(3) New starting compound: Glycine => Iminoglycine. Glycine + Oxygen <=> Iminoglycine + Hydrogen peroxide (R07463, EC 1.4.3.19). Catalysed by glycine oxidase: LJ00_03930.
(4) 1-Deoxy-D-xylulose 5-phosphate + Iminoglycine + Thiocarboxy-[sulfur-carrier protein] => 2-[(2R,5Z)-2-Carboxy-4-methylthiazol-5(2H)-ylidene]ethyl phosphate. 1-Deoxy-D-xylulose 5-phosphate + Iminoglycine + Thiocarboxy-[sulfur-carrier protein] <=> 2-[(2R,5Z)-2-Carboxy-4-methylthiazol-5(2H)-ylidene]ethyl phosphate + Sulfur-carrier protein + 2 H2O (R10247, EC 2.8.1.10). Catalysed by thiazole synthase: thiG (LJ00_03940).
(5) 2-[(2R,5Z)-2-Carboxy-4-methylthiazol-5(2H)-ylidene]ethyl phosphate => 2-(2-Carboxy-4-methylthiazol-5-yl)ethyl phosphate. Reaction R09977. No gene is listed for this step.
(6) New starting compound: Aminoimidazole ribotide => 4-Amino-2-methyl-5-(phosphooxymethyl)pyrimidine. Aminoimidazole ribotide + S-Adenosyl-L-methionine <=> 4-Amino-2-methyl-5-(phosphooxymethyl)pyrimidine + 5'-Deoxyadenosine + L-Methionine + Formate + CO (R03472, EC 4.1.99.17). Catalysed by phosphomethylpyrimidine synthase: LJ00_00750, LJ00_04110.
(7) 4-Amino-2-methyl-5-(phosphooxymethyl)pyrimidine => 4-Amino-5-hydroxymethyl-2-methylpyrimidine diphosphate. ATP + 4-Amino-2-methyl-5-(phosphooxymethyl)pyrimidine <=> ADP + 4-Amino-5-hydroxymethyl-2-methylpyrimidine diphosphate (R04509, EC 2.7.4.7). Catalysed by hydroxymethylpyrimidine/phosphomethylpyrimidine kinase: LJ00_04105.
(8) 4-Amino-5-hydroxymethyl-2-methylpyrimidine diphosphate + 2-(2-Carboxy-4-methylthiazol-5-yl)ethyl phosphate => Thiamin monophosphate. 4-Amino-5-hydroxymethyl-2-methylpyrimidine diphosphate + 2-(2-Carboxy-4-methylthiazol-5-yl)ethyl phosphate <=> Thiamin monophosphate + Diphosphate + CO2 (R10712, EC 2.5.1.3). Catalysed by thiamine-phosphate pyrophosphorylase: LJ00_03925.
(9) Thiamin monophosphate => Thiamin diphosphate. ATP + Thiamin monophosphate <=> ADP + Thiamin diphosphate (R00617, EC 2.7.4.16). Catalysed by thiamine-monophosphate kinase: LJ00_11925.

[Thiamine salvage pathway, HMP/HET => TMP (module M00899, partly present)]
(1) 5-(2-Hydroxyethyl)-4-methylthiazole => 4-Methyl-5-(2-phosphooxyethyl)thiazole. Reaction R04448. No gene is listed for this step.
(2) New starting compound: 4-Amino-5-hydroxymethyl-2-methylpyrimidine => 4-Amino-2-methyl-5-(phosphooxymethyl)pyrimidine. ATP + 4-Amino-5-hydroxymethyl-2-methylpyrimidine <=> ADP + 4-Amino-2-methyl-5-(phosphooxymethyl)pyrimidine (R03471, EC 2.7.1.49). Catalysed by hydroxymethylpyrimidine/phosphomethylpyrimidine kinase: LJ00_04105.
(3) 4-Amino-2-methyl-5-(phosphooxymethyl)pyrimidine => 4-Amino-5-hydroxymethyl-2-methylpyrimidine diphosphate. Reaction R04509 (LJ00_04105), as in step 7 of module M00895.
(4) 4-Amino-5-hydroxymethyl-2-methylpyrimidine diphosphate + 4-Methyl-5-(2-phosphooxyethyl)thiazole => Thiamin monophosphate. 4-Amino-5-hydroxymethyl-2-methylpyrimidine diphosphate + 4-Methyl-5-(2-phosphooxyethyl)thiazole <=> Diphosphate + Thiamin monophosphate (R03223, EC 2.5.1.3). Catalysed by thiamine-phosphate pyrophosphorylase: LJ00_03925.

[Further reactions]
* Thiamin monophosphate => Thiamine. Thiamin monophosphate + H2O <=> Thiamine + Orthophosphate (R02135, EC 3.1.3.1, 3.1.3.100). Catalysed by alkaline phosphatase: LJ00_05015, LJ00_11400; ribosome biogenesis GTPase / thiamine phosphate phosphatase: LJ00_09430.
* Thiamin diphosphate => Thiamin monophosphate. Thiamin diphosphate + H2O <=> Thiamin monophosphate + Orthophosphate (R00615, EC 3.6.1.-). Catalysed by ribosome biogenesis GTPase / thiamine phosphate phosphatase: LJ00_09430.
* Thiamin diphosphate => Thiamin triphosphate. Thiamin diphosphate + ADP <=> Thiamin triphosphate + AMP (R11319, EC 2.7.4.3). Catalysed by adenylate kinase: LJ00_07415.
* Thiamine => 4-Amino-5-hydroxymethyl-2-methylpyrimidine + 5-(2-Hydroxyethyl)-4-methylthiazole. Thiamine + H2O <=> 4-Amino-5-hydroxymethyl-2-methylpyrimidine + 5-(2-Hydroxyethyl)-4-methylthiazole + H+ (R02133, EC 3.5.99.2). Catalysed by thiaminase (transcriptional activator TenA): LJ00_17305.
* 4-Amino-5-aminomethyl-2-methylpyrimidine => 4-Amino-5-hydroxymethyl-2-methylpyrimidine. 4-Amino-5-aminomethyl-2-methylpyrimidine + H2O <=> 4-Amino-5-hydroxymethyl-2-methylpyrimidine + Ammonia (R09993, EC 3.5.99.2). Catalysed by thiaminase (transcriptional activator TenA): LJ00_17305.
* D-Glyceraldehyde 3-phosphate + Pyruvate => 1-Deoxy-D-xylulose 5-phosphate. Pyruvate + D-Glyceraldehyde 3-phosphate <=> 1-Deoxy-D-xylulose 5-phosphate + CO2 (R05636, EC 2.2.1.7). Catalysed by 1-deoxy-D-xylulose-5-phosphate synthase: LJ00_13800.
* [Enzyme]-cysteine + L-Cysteine => [Enzyme]-S-sulfanylcysteine. [Enzyme]-cysteine + L-Cysteine <=> [Enzyme]-S-sulfanylcysteine + L-Alanine (R07460, EC 2.8.1.7). Catalysed by cysteine desulfurase: LJ00_06190, LJ00_11720.
